A KEGG organism pathway
Organism: Actinomyces timonensis (Prokaryotes > Bacteria > Actinomycetota > Actinomyces)
Genes are placed on KEGG's reference pathway by orthology. The organism may not use every step.
Only part of this genome's gene assignments is listed here.

Reactions
- Sulfate => Adenylyl sulfate. ATP + Sulfate <=> Diphosphate + Adenylyl sulfate (R00529, EC 2.7.7.4). Catalysed by sulfate adenylyltransferase subunit 2: cysD (ABXS69_08285).
- (2S,4S)-4-Hydroxy-2,3,4,5-tetrahydrodipicolinate => 2,3,4,5-Tetrahydrodipicolinate. 2,3,4,5-Tetrahydrodipicolinate + NAD+ + H2O <=> (2S,4S)-4-Hydroxy-2,3,4,5-tetrahydrodipicolinate + NADH + H+ (R04198, EC 1.17.1.8). Catalysed by 4-hydroxy-tetrahydrodipicolinate reductase: dapB (ABXS69_04870).
- (2S,4S)-4-Hydroxy-2,3,4,5-tetrahydrodipicolinate => 2,3,4,5-Tetrahydrodipicolinate. 2,3,4,5-Tetrahydrodipicolinate + NADP+ + H2O <=> (2S,4S)-4-Hydroxy-2,3,4,5-tetrahydrodipicolinate + NADPH + H+ (R04199, EC 1.17.1.8). Catalysed by 4-hydroxy-tetrahydrodipicolinate reductase: dapB.

This pathway is Monobactam biosynthesis - Actinomyces timonensis.
KEGG pathway atin00261
Class: Metabolism > Biosynthesis of other secondary metabolites
